# O-Antigen repeat unit biosynthesis - Microbacterium lemovicicum
KEGG pathway mlv00542
Organism: Microbacterium lemovicicum (Prokaryotes > Bacteria > Actinomycetota > Microbacterium)
Derived from the reference map by orthology, which does not show that the pathway is active here.
Class: Metabolism > Glycan biosynthesis and metabolism

O-antigen is a repetitive glycan polymer synthesized as the most variable part in the lipopolysaccharide (LPS) biosynthesis (map00541). Structural diversity of O-antigen repeat units results from genetic diversity as summarized here for completely sequenced Escherichia coli genomes, many of which are for pathogenic strains.

Genes
- wecA (CVS47_00938): Decaprenyl-phosphate N-acetylglucosaminephosphotransferase [K02851; EC 2.7.8.33, 2.7.8.35]
